EMBL GEMs Hellea balneolensis DSM 19091: Tyrosine, Tryptophan, and Phenylalanine Metabolism
Organism: Hellea balneolensis DSM 19091
20 reactions and 20 genes.
The model file names no subsystems; reactions are grouped by the subsystem or pathway that their identifiers have in BiGG, VMH, KEGG or MetaCyc, so a group may be only a fragment of its pathway.

- D-Erythrose 4-phosphate + H2O + Phosphoenolpyruvate → 2-Dehydro-3-deoxy-D-arabino-heptonate 7-phosphate + Phosphate in the cytosol. 3-deoxy-D-arabino-heptulosonate 7-phosphate synthetase (EC 2.5.1.54), encoded by WP_026940903.1.
- 2-Dehydro-3-deoxy-D-arabino-heptonate 7-phosphate → 3-Dehydroquinate + Phosphate in the cytosol. 3-dehydroquinate synthase (EC 4.2.3.4), encoded by WP_026942578.1.
- 3-Dehydroquinate → 3-Dehydroshikimate + H2O in the cytosol. 3-dehydroquinate dehydratase, irreversible (EC 4.2.1.10), encoded by WP_026940628.1.
- 3-Dehydroshikimate + H+ + NADPH ⇌ NADP+ + Shikimate in the cytosol. Shikimate dehydrogenase (EC 1.1.1.282), encoded by WP_034389167.1.
- ATP + Shikimate → ADP + H+ + Shikimate 5-phosphate in the cytosol. Shikimate kinase (EC 2.7.1.71), encoded by WP_034388931.1.
- Phosphoenolpyruvate + Shikimate 5-phosphate ⇌ 5-O-(1-Carboxyvinyl)-3-phosphoshikimate + Phosphate in the cytosol. 3-phosphoshikimate 1-carboxyvinyltransferase (EC 2.5.1.19), encoded by WP_051279868.1.
- 5-O-(1-Carboxyvinyl)-3-phosphoshikimate → Chorismate + Phosphate in the cytosol. Chorismate synthase (EC 4.2.3.5), encoded by WP_026941640.1.
- Chorismate + L-Glutamine → Anthranilate + L-Glutamate + H+ + Pyruvate in the cytosol. Anthranilate synthase (EC 4.1.3.27), encoded by WP_026942112.1 and WP_034388162.1.
- Anthranilate + 5-Phospho-alpha-D-ribose 1-diphosphate → Diphosphate + N-(5-Phospho-D-ribosyl)anthranilate in the cytosol. Anthranilate phosphoribosyltransferase (EC 2.4.2.18), encoded by WP_051279710.1.
- N-(5-Phospho-D-ribosyl)anthranilate → 1-(2-Carboxyphenylamino)-1-deoxy-D-ribulose 5-phosphate in the cytosol. Phosphoribosylanthranilate isomerase (irreversible) (EC 5.3.1.24), encoded by WP_026941753.1.
- 1-(2-Carboxyphenylamino)-1-deoxy-D-ribulose 5-phosphate + H+ → C'-(3-Indolyl)-glycerol 3-phosphate + CO2 + H2O in the cytosol. Indole-3-glycerol-phosphate synthase (EC 4.1.1.48), encoded by WP_034388481.1.
- C'-(3-Indolyl)-glycerol 3-phosphate + L-Serine → Glyceraldehyde 3-phosphate + H2O + L-Tryptophan in the cytosol. Tryptophan synthase (indoleglycerol phosphate) (EC 4.2.1.20), encoded by WP_026941750.1 and WP_026941752.1.
- C'-(3-Indolyl)-glycerol 3-phosphate → Glyceraldehyde 3-phosphate + Indole in the cytosol. Tryptophan synthase (indoleglycerol phosphate) (EC 4.2.1.20), encoded by WP_026941750.1.
- Indole + L-Serine → H2O + L-Tryptophan in the cytosol. Tryptophan synthase (indole) (EC 4.2.1.20), encoded by WP_026941752.1.
- 2-Oxoglutarate + L-Phenylalanine ⇌ L-Glutamate + Phenylpyruvate in the cytosol. Phenylalanine transaminase (EC 2.6.1.9), encoded by WP_026940779.1 or WP_026941243.1 or WP_084168847.1.
- 2-Oxoglutarate + L-Tyrosine ⇌ 3-(4-Hydroxyphenyl)pyruvate + L-Glutamate in the cytosol. Tyrosine transaminase (EC 2.6.1.1, 2.6.1.5, 2.6.1.57), encoded by WP_026941243.1 or WP_084168847.1.
- CoA + Phenylpyruvate + Ferredoxin (oxidized form 4:2) ⇌ CO2 + H+ + Phenylacetyl-CoA + Ferredoxin (reduced form 4:2) in the cytosol. Indolepyruvate ferredoxin oxidoreductase (phenylpyvurate), no gene assigned.
- Chorismate → Prephenate in the cytosol. Chorismate mutase (EC 5.4.99.5), encoded by WP_084169000.1.
- NAD+ + Prephenate → 3-(4-Hydroxyphenyl)pyruvate + CO2 + NADH in the cytosol. Prephenate dehydrogenase (EC 1.3.1.12), encoded by WP_026942329.1 or WP_051279868.1.
- H+ + Prephenate → CO2 + H2O + Phenylpyruvate in the cytosol. Prephenate dehydratase (EC 4.2.1.91), encoded by WP_026942375.1 or WP_084169000.1.